MapMan bin: protein > synthesis > ribosomal protein > eukaryotic > 60S subunit > L5
Species: Eucalyptus grandis
Database: MapMan bin assignment (MapMan 3, Phytozome 201)
Identifier: 29.2.1.2.2.5
Parent bin: protein > synthesis > ribosomal protein > eukaryotic > 60S subunit

Genes assigned to this bin (4):
LOC104456192, EUGRSUZ_G01604, LOC104428052, EUGRSUZ_G01605
